# Mismatch repair - Rhodococcus indonesiensis
KEGG pathway rio03430
Organism: Rhodococcus indonesiensis (Prokaryotes > Bacteria > Actinomycetota > Rhodococcus)
The steps and any description are KEGG's general ones. This genome's genes are matched to them by orthology.
Only part of this genome's gene assignments is listed here.
Class: Genetic Information Processing > Replication and repair

[Genes]
* dnaE (ACM26Y_14440): DNA polymerase III subunit alpha [K02337; EC 2.7.7.7]
* dnaN (ACM26Y_00010): DNA polymerase III subunit beta [K02338; EC 2.7.7.7]
* xseA (ACM26Y_07120): exodeoxyribonuclease VII large subunit [K03601; EC 3.1.11.6]
